Organism: Metabacillus harenarius. Proteins placed by automatic annotation (unreviewed entries).

Sub-pathway: acetyl-CoA from myo-inositol
Step 7 of 7: methylmalonate-semialdehyde dehydrogenase (CoA acylating) (EC 1.2.1.27). Genes: iolA (A9C19_17100, A0A1L3MVD4)
  3-oxopropanoate + NAD(+) + CoA + H2O = hydrogencarbonate + acetyl-CoA + NADH + H(+) [RHEA:76615]
  2-methyl-3-oxopropanoate + NAD(+) + CoA + H2O = propanoyl-CoA + hydrogencarbonate + NADH + H(+) [RHEA:20804]

Pathway: myo-inositol degradation into acetyl-CoA (polyol metabolism) in Metabacillus harenarius.
